EMBL GEMs Desulfosporosinus lacus DSM 15449: Transport
Organism: Desulfosporosinus lacus DSM 15449
64 reactions and 77 genes.
The model file names no subsystems; reactions are grouped by the subsystem or pathway that their identifiers have in BiGG, VMH, KEGG or MetaCyc, so a group may be only a fragment of its pathway.

1. 2 Phosphoglycolate transport inout via proton symport (2PGLYCt6)
   H+ [extracellular space] + 2-Phosphoglycolate [extracellular space] ⇌ 2-Phosphoglycolate [cytosol] + H+ [cytosol]

2. 3  AMP transport inout via proton symport (3AMPt6)
   3'-AMP [extracellular space] + H+ [extracellular space] ⇌ H+ [cytosol] + 3'-AMP [cytosol]

3. 3  CMP transport in via proton symport (3CMPt6)
   3'-cmp [extracellular space] + H+ [extracellular space] ⇌ H+ [cytosol] + 3'-cmp [cytosol]

4. Guanosine 3  phsophate transport inout via proton symport (3GMPt6)
   3'-GMP [extracellular space] + H+ [extracellular space] ⇌ H+ [cytosol] + 3'-GMP [cytosol]

5. 3  UMP transport in via proton symport (3UMPt6)
   3'-UMP [extracellular space] + H+ [extracellular space] ⇌ H+ [cytosol] + 3'-UMP [cytosol]

6. L arabinitol transport via passive diffusion (ABTt_1)
   L Arabinitol [extracellular space] ⇌ L Arabinitol [cytosol]

7. L-alanine transport via ABC system (ALAabc)
   ATP [cytosol] + H2O [cytosol] + L-Alanine [extracellular space] → ADP [cytosol] + L-Alanine [cytosol] + H+ [cytosol] + Phosphate [cytosol]
   Genes: WP_073027013.1 and WP_073027015.1 and WP_073027017.1 and WP_073027019.1 and WP_073032529.1

8. Calcium efflux  via ABC system (CA2abc1), EC 3.6.3, 3.6.3.8
   ATP [cytosol] + Calcium [cytosol] + H2O [cytosol] → ADP [cytosol] + H+ [cytosol] + Phosphate [cytosol] + Calcium [extracellular space]
   Genes: WP_073028294.1

9. Calcium transport inout via proton antiporter (CAt4)
   Calcium [cytosol] + H+ [extracellular space] ⇌ H+ [cytosol] + Calcium [extracellular space]
   Genes: WP_073029902.1

10. Cadmium transport out via ABC system (CD2abc1), EC 3.6.3.46
   ATP [cytosol] + Cadmium [cytosol] + H2O [cytosol] → ADP [cytosol] + H+ [cytosol] + Phosphate [cytosol] + Cadmium [extracellular space]
   Genes: WP_073032719.1 or WP_073032926.1

11. Citrate transport in via Ni complex (CITt12)
   Citrate [extracellular space] + H+ [extracellular space] + Nickel [extracellular space] → Citrate [cytosol] + H+ [cytosol] + Nickel [cytosol]

12. Cobalt transport via ABC system (COabc)
   ATP [cytosol] + H2O [cytosol] + Co2+ [extracellular space] → ADP [cytosol] + Co2+ [cytosol] + H+ [cytosol] + Phosphate [cytosol]
   Genes: WP_073032024.1 and WP_073032026.1 and WP_073032028.1

13. Cytosine transport in via proton symport (CSNt2)
   Cytosine [extracellular space] + H+ [extracellular space] → Cytosine [cytosol] + H+ [cytosol]
   Genes: WP_084110282.1

14. Copper export via ATPase (Cut1), EC 3.6.3.4
   ATP [cytosol] + Cu2+ [cytosol] + H2O [cytosol] → ADP [cytosol] + H+ [cytosol] + Phosphate [cytosol] + Cu2+ [extracellular space]
   Genes: WP_073027181.1 or WP_073027373.1

15. D-alanine transport via proton symport (DALAt2r)
   D-Alanine [extracellular space] + H+ [extracellular space] ⇌ D-Alanine [cytosol] + H+ [cytosol]
   Genes: WP_073030554.1 or WP_073032873.1

16. Dextrin transport in via proton symport (DEXTRINt2)
   H+ [extracellular space] + Dextrin [extracellular space] → H+ [cytosol] + Dextrin [cytosol]

17. Dihydroxyacetone transport via facilitated diffusion (DHAt)
   Dihydroxyacetone [extracellular space] ⇌ Dihydroxyacetone [cytosol]

18. D-serine transport via proton symport (DSERt2)
   H+ [extracellular space] + D-Serine [extracellular space] ⇌ H+ [cytosol] + D-Serine [cytosol]
   Genes: WP_073032873.1

19. Ethanolamine transport inout via proton symport (ETHAt6)
   Ethanolamine [extracellular space] + H+ [extracellular space] → Ethanolamine [cytosol] + H+ [cytosol]
   Genes: WP_073033553.1

20. Iron (II) transport via ABC system (FE2abc)
   ATP [cytosol] + H2O [cytosol] + Fe2+ [extracellular space] → ADP [cytosol] + Fe2+ [cytosol] + H+ [cytosol] + Phosphate [cytosol]
   Genes: WP_073029341.1 or WP_073029842.1 or (WP_073029341.1 and WP_073029342.1) or (WP_073029342.1 and WP_073033195.1)

21. Iron (III) transport via ABC system (FE3abc), EC 3.6.3.30
   ATP [cytosol] + H2O [cytosol] + Fe3+ [extracellular space] → ADP [cytosol] + Fe3+ [cytosol] + H+ [cytosol] + Phosphate [cytosol]
   Genes: WP_073030560.1 and WP_073030561.1 and WP_073030562.1

22. Folate transport via proton simport (FOLt)
   H+ [extracellular space] + Folate [extracellular space] ⇌ H+ [cytosol] + Folate [cytosol]

23. Formate transport in via proton symport (FORt2)
   Formate [extracellular space] + H+ [extracellular space] → Formate [cytosol] + H+ [cytosol]
   Genes: WP_073031475.1

24. Galactitol transport via PEP:Pyr PTS (GALTpts)
   Phosphoenolpyruvate [cytosol] + Galactitol [extracellular space] → Galactitol 1-phosphate [cytosol] + Pyruvate [cytosol]

25. D-gluconate transport via proton symport, reversible (GLCNt2r)
   D-Gluconate [extracellular space] + H+ [extracellular space] ⇌ D-Gluconate [cytosol] + H+ [cytosol]
   Genes: WP_073027723.1

26. L-glutamine transport via ABC system (GLNabc), EC 3.6.3.21
   ATP [cytosol] + H2O [cytosol] + L-Glutamine [extracellular space] → ADP [cytosol] + L-Glutamine [cytosol] + H+ [cytosol] + Phosphate [cytosol]
   Genes: WP_073030782.1 and WP_073030783.1 and WP_073030784.1 and WP_073030785.1

27. L-glutamate transport via ABC system (GLUabc), EC 3.6.3.21
   ATP [cytosol] + H2O [cytosol] + L-Glutamate [extracellular space] → ADP [cytosol] + L-Glutamate [cytosol] + H+ [cytosol] + Phosphate [cytosol]
   Genes: WP_073030116.1 and WP_073030782.1

28. Glycine betaine transport via proton symport, reversible (GLYBt2r)
   Glycine betaine [extracellular space] + H+ [extracellular space] ⇌ Glycine betaine [cytosol] + H+ [cytosol]
   Genes: WP_073030169.1 or WP_073030547.1 or WP_073030551.1

29. Glycerol transport via uniport (facilitated diffusion) (GLYCt1)
   Glycerol [extracellular space] → Glycerol [cytosol]
   Genes: WP_073027590.1

30. Hexadecanoate transport via proton symport (HDCAt2pp)
   H+ [periplasm] + Hexadecanoate (n-C16:0) [periplasm] → H+ [cytosol] + Hexadecanoate (n-C16:0) [cytosol]
   Genes: WP_073027496.1

31. Indoleacetaldehyde transport  extracellular (ID3ACALDt)
   Indole 3 acetaldehyde [cytosol] ⇌ Indole 3 acetaldehyde [extracellular space]

32. L-isoleucine transport via ABC system (ILEabc)
   ATP [cytosol] + H2O [cytosol] + L-Isoleucine [extracellular space] → ADP [cytosol] + H+ [cytosol] + L-Isoleucine [cytosol] + Phosphate [cytosol]
   Genes: WP_073027013.1 and WP_073027015.1 and WP_073027017.1 and WP_073027019.1 and WP_073032529.1

33. Inositol transport in via proton symport (INSTt2)
   H+ [extracellular space] + Myo-Inositol [extracellular space] ⇌ H+ [cytosol] + Myo-Inositol [cytosol]

34. Potassium transport via uniport (facilitated diffusion) (Kt1)
   Potassium [extracellular space] → Potassium [cytosol]
   Genes: WP_073030918.1

35. L-leucine transport via ABC system (LEUabc)
   ATP [cytosol] + H2O [cytosol] + L-Leucine [extracellular space] → ADP [cytosol] + H+ [cytosol] + L-Leucine [cytosol] + Phosphate [cytosol]
   Genes: WP_073027013.1 and WP_073027015.1 and WP_073027017.1 and WP_073027019.1 and WP_073032529.1

36. Na+/malate symporter (MALt5)
   L-Malate [extracellular space] + Sodium [extracellular space] → L-Malate [periplasm] + Sodium [periplasm]
   Genes: WP_073033558.1

37. Maltose transport via ABC system (MALTabc), EC 3.6.3.19
   ATP [cytosol] + H2O [cytosol] + Maltose [extracellular space] → ADP [cytosol] + H+ [cytosol] + Maltose [cytosol] + Phosphate [cytosol]

38. Maltotriose transport via ABC system (MALTTRabc), EC 3.6.3
   ATP [cytosol] + H2O [cytosol] + Maltotriose [extracellular space] → ADP [cytosol] + H+ [cytosol] + Maltotriose [cytosol] + Phosphate [cytosol]

39. L-methionine transport via ABC system (METabc)
   ATP [cytosol] + H2O [cytosol] + L-Methionine [extracellular space] → ADP [cytosol] + H+ [cytosol] + L-Methionine [cytosol] + Phosphate [cytosol]
   Genes: WP_073029848.1 and WP_073029849.1 and WP_073029850.1

40. Magnesium transport via ABC system (MG2abc), EC 3.6.3.2
   ATP [cytosol] + H2O [cytosol] + Magnesium [extracellular space] → ADP [cytosol] + H+ [cytosol] + Magnesium [cytosol] + Phosphate [cytosol]
   Genes: WP_073029988.1

41. Magnesium transport in/out via permease (no H+) (MGt5)
   Magnesium [extracellular space] → Magnesium [cytosol]
   Genes: WP_073027410.1 or WP_073029605.1

42. Manganese transport in via proton symport (MNt2)
   H+ [extracellular space] + Mn2+ [extracellular space] → H+ [cytosol] + Mn2+ [cytosol]
   Genes: WP_073027408.1

43. Molybdate transport via ABC system (MOBDabc), EC 3.6.3.29
   ATP [cytosol] + H2O [cytosol] + Molybdate [extracellular space] → ADP [cytosol] + H+ [cytosol] + Molybdate [cytosol] + Phosphate [cytosol]
   Genes: (WP_073030568.1 and WP_073030569.1 and WP_073030572.1) or (WP_073030568.1 and WP_073030569.1 and WP_073030572.1 and WP_073030573.1)

44. Methanesulfonate transport via ABC system (MSO3abc)
   ATP [cytosol] + H2O [cytosol] + Methanesulfonate [extracellular space] → ADP [cytosol] + H+ [cytosol] + Methanesulfonate [cytosol] + Phosphate [cytosol]
   Genes: WP_073029787.1 and WP_073029788.1 and WP_084110249.1

45. Nitrite transport in via proton symport, reversible (NO2t2r)
   H+ [extracellular space] + Nitrite [extracellular space] ⇌ H+ [cytosol] + Nitrite [cytosol]

46. O-antigen unit (O5) translocase (OAO5t3pp)
   H+ [periplasm] + Undecaprenyl diphosphate galactose-rhamnose-mannose-abequose-acetyl [cytosol] → H+ [cytosol] + Undecaprenyl diphosphate galactose-rhamnose-mannose-abequose-acetyl [periplasm]

47. O-antigen unit (O5) translocase (OAO5t3ex)
   Undecaprenyl diphosphate galactose-rhamnose-mannose-abequose-acetyl [periplasm] → Undecaprenyl diphosphate galactose-rhamnose-mannose-abequose-acetyl [extracellular space]

48. Octadecanoate transport via proton symport (OCDCAt2pp)
   H+ [periplasm] + Octadecanoate (n-C18:0) [periplasm] → H+ [cytosol] + Octadecanoate (n-C18:0) [cytosol]

49. Octadecenoate transport via proton symport (OCDCEAt2pp)
   H+ [periplasm] + Octadecenoate (n-C18:1) [periplasm] → H+ [cytosol] + Octadecenoate (n-C18:1) [cytosol]

50. Phosphate transport via ABC system (PIabc), EC 3.6.3.27
   ATP [cytosol] + H2O [cytosol] + Phosphate [extracellular space] → ADP [cytosol] + H+ [cytosol] + 2 Phosphate [cytosol]
   Genes: WP_073028980.1 or WP_073029380.1 or (WP_073028980.1 and WP_073028982.1 and WP_073028983.1 and WP_073029380.1 and WP_073029400.1)

51. Phosphate transport in/out via three Na+ symporter (PIt7)
   3 Sodium [extracellular space] + Phosphate [extracellular space] → 3 Sodium [cytosol] + Phosphate [cytosol]
   Genes: WP_073028363.1 or WP_073031148.1

52. Raffinose transport in via proton symport (RAFFINt2)
   H+ [extracellular space] + Raffinose [extracellular space] → H+ [cytosol] + Raffinose [cytosol]

53. Sulfate transport in via proton symport (SO4t2)
   H+ [extracellular space] + Sulfate [extracellular space] → H+ [cytosol] + Sulfate [cytosol]
   Genes: WP_073030167.1 or WP_073031212.1 or WP_073031605.1

54. Sulfur diffusion (St)
   Sulfur [extracellular space] ⇌ Sulfur [cytosol]
   Genes: none (spontaneous)

55. Taurine transport via ABC system (TAURabc), EC 3.6.3.36
   ATP [cytosol] + H2O [cytosol] + Taurine [extracellular space] → ADP [cytosol] + H+ [cytosol] + Phosphate [cytosol] + Taurine [cytosol]
   Genes: (WP_073027734.1 and WP_073030475.1 and WP_084110249.1) or (WP_073029787.1 and WP_073029788.1 and WP_084110249.1)

56. L threonine reversible transport via proton symport (THRt2r)
   H+ [extracellular space] + L-Threonine [extracellular space] ⇌ H+ [cytosol] + L-Threonine [cytosol]
   Genes: WP_073031031.1

57. Tetradecanoate transport via proton symport (TTDCAt2pp)
   H+ [periplasm] + Tetradecanoate (n-C14:0) [periplasm] → H+ [cytosol] + Tetradecanoate (n-C14:0) [cytosol]

58. Uracil transport in via proton symport (URAt2)
   H+ [extracellular space] + Uracil [extracellular space] → H+ [cytosol] + Uracil [cytosol]
   Genes: WP_073027743.1 or WP_073028281.1

59. Urate permease (URATEt_1)
   H+ [extracellular space] + Urate [extracellular space] ⇌ H+ [cytosol] + Urate [cytosol]

60. L-valine transport via ABC system (VALabc)
   ATP [cytosol] + H2O [cytosol] + L-Valine [extracellular space] → ADP [cytosol] + H+ [cytosol] + Phosphate [cytosol] + L-Valine [cytosol]
   Genes: WP_073027013.1 and WP_073027015.1 and WP_073027017.1 and WP_073027019.1 and WP_073032529.1

61. Xanthine transport in via proton symport (XANt2)
   H+ [extracellular space] + Xanthine [extracellular space] → H+ [cytosol] + Xanthine [cytosol]
   Genes: WP_073029527.1

62. D-xylose transport in via proton symport (XYLt2)
   H+ [extracellular space] + D-Xylose [extracellular space] → H+ [cytosol] + D-Xylose [cytosol]
   Genes: WP_084110411.1

63. D-ribose transport via ABC system (RIBabc), EC 3.6.3.17
   ATP [cytosol] + H2O [cytosol] + D-Ribose [extracellular space] → ADP [cytosol] + H+ [cytosol] + Phosphate [cytosol] + D-Ribose [cytosol]
   Genes: (WP_073030812.1 and WP_073030813.1 and WP_073030814.1 and WP_073030815.1) or (WP_073030812.1 and WP_073030861.1 and WP_073030862.1 and WP_073030863.1)

64. D ribose transport out via ABC system (RIBabc1)
   ATP [cytosol] + H2O [cytosol] + D-Ribose [cytosol] → ADP [cytosol] + H+ [cytosol] + Phosphate [cytosol] + D-Ribose [extracellular space]
   Genes: WP_073030812.1 and WP_073030813.1 and WP_073030814.1 and WP_073030815.1

Genes: WP_073027013.1, WP_073027015.1, WP_073027017.1, WP_073027019.1, WP_073032529.1, WP_073028294.1, WP_073029902.1, WP_073032719.1, WP_073032926.1, WP_073032024.1, WP_073032026.1, WP_073032028.1, WP_084110282.1, WP_073027181.1, WP_073027373.1, WP_073030554.1, WP_073032873.1, WP_073033553.1, WP_073029341.1, WP_073029842.1, WP_073029342.1, WP_073033195.1, WP_073030560.1, WP_073030561.1, WP_073030562.1, WP_073031475.1, WP_073027723.1, WP_073030782.1, WP_073030783.1, WP_073030784.1, WP_073030785.1, WP_073030116.1, WP_073030169.1, WP_073030547.1, WP_073030551.1, WP_073027590.1, WP_073027496.1, WP_073030918.1, WP_073033558.1, WP_073029848.1, WP_073029849.1, WP_073029850.1, WP_073029988.1, WP_073027410.1, WP_073029605.1, WP_073027408.1, WP_073030568.1, WP_073030569.1, WP_073030572.1, WP_073030573.1, WP_073029787.1, WP_073029788.1, WP_084110249.1, WP_073028980.1, WP_073029380.1, WP_073028982.1, WP_073028983.1, WP_073029400.1, WP_073028363.1, WP_073031148.1, WP_073030812.1, WP_073030813.1, WP_073030814.1, WP_073030815.1, WP_073030861.1, WP_073030862.1, WP_073030863.1, WP_073030167.1, WP_073031212.1, WP_073031605.1, WP_073027734.1, WP_073030475.1, WP_073031031.1, WP_073027743.1, WP_073028281.1, WP_073029527.1, WP_084110411.1